AGORA2 Bacteroides stercoris ERR2230103: Methionine and cysteine metabolism
Organism: Bacteroides stercoris ERR2230103
15 reactions and 15 genes.

1. S-adenosylhomocysteine nucleosidase reversible, EC 3.2.2.9
   S-Adenosyl-L-homocysteine + H2O <-> Adenine + S-Ribosyl-L-homocysteine  (cytosol)
   Genes: (ERR2230103.contigs.RAST.CDS.2448 or ERR2230103.contigs.RAST.CDS.2072) and (ERR2230103.contigs.RAST.CDS.2448 or ERR2230103.contigs.RAST.CDS.2072)
   MetaNetX MNXR579

2. S-ribosylhomocysteine cleavage enzyme, EC 4.4.1.21
   S-Ribosyl-L-homocysteine -> 4,5-dihydroxy-2,3-pentanedione + L-homocysteine  (cytosol)
   Genes: ERR2230103.contigs.RAST.CDS.2071
   MetaNetX MNXR4623

3. O-Acetyl-L-homoserine acetate-lyase, EC 2.5.1.49
   O-Acetyl-L-homoserine + Reduced thioredoxin + thiosulfate(2-) <-> Acetate + H+ + L-homocysteine + Sulfite + Oxidized thioredoxin  (cytosol)
   Genes: ERR2230103.contigs.RAST.CDS.3094 or ERR2230103.contigs.RAST.CDS.538
   MetaNetX MNXR93985

4. cysteine synthase (Thiosulfate), EC 2.5.1.47
   O-Acetyl-L-serine + Reduced thioredoxin + thiosulfate(2-) <-> Acetate + L-cysteine + H+ + Sulfite + Oxidized thioredoxin  (cytosol)
   Genes: ERR2230103.contigs.RAST.CDS.1713 or ERR2230103.contigs.RAST.CDS.1029
   MetaNetX MNXR82091

5. Cysteine Desulfhydrase, EC 4.4.1.1
   L-cysteine + H2O -> Hydrogen sulfide + Ammonium + Pyruvate  (cytosol)
   Genes: ERR2230103.contigs.RAST.CDS.3314
   MetaNetX MNXR82085

6. O-acetylhomoserine (thiol)-lyase, EC 2.5.1.49
   O-Acetyl-L-homoserine + Hydrogen sulfide -> Acetate + H+ + L-homocysteine  (cytosol)
   Genes: ERR2230103.contigs.RAST.CDS.3094 or ERR2230103.contigs.RAST.CDS.538
   MetaNetX MNXR30666

7. 5-MethyltetrahydrofolateL-homocysteine S-methyltransferase, EC 2.1.1.13
   5-Methyltetrahydrofolate + L-homocysteine <-> H+ + L-methionine + 5,6,7,8-Tetrahydrofolate  (cytosol)
   Genes: ERR2230103.contigs.RAST.CDS.2180 or ERR2230103.contigs.RAST.CDS.506
   MetaNetX MNXR3495

8. Methionine Adenosyltransferase, EC 2.5.1.6
   ATP + H2O + L-methionine -> S-Adenosyl-L-methionine + phosphate + Diphosphate  (cytosol)
   Genes: ERR2230103.contigs.RAST.CDS.1690
   Rhea 21083; KEGG R00177; MetaNetX MNXR101407

9. L-methionine-S-oxide reductase, reversible, EC 1.8.4.13, 1.8.4.14
   L-Methionine Sulfoxide + Reduced thioredoxin <-> H2O + L-methionine + Oxidized thioredoxin  (cytosol)
   Genes: ERR2230103.contigs.RAST.CDS.3102
   MetaNetX MNXR83306

10. cysteine synthase, EC 2.5.1.47
   O-Acetyl-L-serine + Hydrogen sulfide -> Acetate + L-cysteine + H+  (cytosol)
   Genes: ERR2230103.contigs.RAST.CDS.1029 or ERR2230103.contigs.RAST.CDS.1713
   MetaNetX MNXR30965

11. O-succinylhomoserine lyase (H2S), irreversible, EC 4.2.99.9
   Hydrogen sulfide + O-Succinyl-L-homoserine -> H+ + L-homocysteine + Succinate  (cytosol)
   Genes: ERR2230103.contigs.RAST.CDS.3094 or ERR2230103.contigs.RAST.CDS.538
   MetaNetX MNXR32404

12. cystathionine b-lyase, EC 4.4.1.8
   L-cystathionine + H2O -> L-homocysteine + Ammonium + Pyruvate  (cytosol)
   Genes: ERR2230103.contigs.RAST.CDS.3314
   MetaNetX MNXR93712

13. homoserine O-succinyltransferase, EC 2.3.1.46
   L-homoserine + Succinyl-CoA -> CoA + O-Succinyl-L-homoserine  (cytosol)
   Genes: ERR2230103.contigs.RAST.CDS.1906
   MetaNetX MNXR3051

14. Serine acetyltransferase (EC 2.3.1.30)
   Acetyl-CoA + L-serine -> O-Acetyl-L-serine + CoA  (cytosol)
   Genes: ERR2230103.contigs.RAST.CDS.1712
   MetaNetX MNXR4808

15. L-Serine Ammonia-Lyase Ec:4.3.1.17
   L-serine -> Ammonium + Pyruvate  (cytosol)
   Genes: ERR2230103.contigs.RAST.CDS.1189 and ERR2230103.contigs.RAST.CDS.1189
   MetaNetX MNXR84190